One subsystem of EMBL GEMs Bradyrhizobium erythrophlei GAS138, a genome-scale metabolic model of Bradyrhizobium erythrophlei GAS138: 130 reactions and 65 genes.
The model file names no subsystems; reactions are grouped by the subsystem or pathway that their identifiers have in BiGG, VMH, KEGG or MetaCyc, so a group may be only a fragment of its pathway.

1. 3-oxoacyl-[acyl-carrier-protein] reductase (n-C4:0), EC 1.1.1.100
   Acetoacetyl-ACP + H+ + NADPH <=> (3R)-3-Hydroxyacyl-[acyl-carrier protein] + NADP+  (cytosol)
   Genes: WP_079602323.1 or WP_079602431.1 or WP_079604845.1 or WP_079605369.1

2. 3-hydroxyacyl-[acyl-carrier-protein] dehydratase (n-C4:0), EC 4.2.1.58
   (3R)-3-Hydroxyacyl-[acyl-carrier protein] => But-2-enoyl-[acyl-carrier protein] + H2O  (cytosol)
   Genes: WP_079601814.1 or WP_079603404.1 or WP_079606476.1

3. Enoyl-[acyl-carrier-protein] reductase (NADH) (n-C4:0), EC 2.3.1.-
   But-2-enoyl-[acyl-carrier protein] + H+ + NADH => Butyryl-ACP (n-C4:0ACP) + NAD+  (cytosol)
   Genes: WP_079601706.1 or WP_079602770.1 or WP_079606474.1 or WP_079606930.1

4. 3-oxoacyl-[acyl-carrier-protein] synthase (n-C6:0), EC 2.3.1.86
   Butyryl-ACP (n-C4:0ACP) + H+ + Malonyl-[acyl-carrier protein] => 3-Oxohexanoyl-[acyl-carrier protein] + Acyl carrier protein + CO2  (cytosol)
   Genes: WP_079602326.1 or WP_079603494.1 or WP_079606475.1

5. 3-oxoacyl-[acyl-carrier-protein] reductase (n-C6:0), EC 2.3.1.86
   3-Oxohexanoyl-[acyl-carrier protein] + H+ + NADPH <=> (R)-3-Hydroxyhexanoyl-[acyl-carrier protein] + NADP+  (cytosol)
   Genes: WP_079602323.1 or WP_079602431.1 or WP_079604845.1 or WP_079605369.1

6. 3-hydroxyacyl-[acyl-carrier-protein] dehydratase (n-C6:0), EC 4.2.1.59
   (R)-3-Hydroxyhexanoyl-[acyl-carrier protein] => H2O + Trans-Hex-2-enoyl-[acyl-carrier protein]  (cytosol)
   Genes: WP_079601814.1 or WP_079603404.1 or WP_079606476.1

7. Enoyl-[acyl-carrier-protein] reductase (NADH) (n-C6:0), EC 2.3.1.-
   H+ + NADH + Trans-Hex-2-enoyl-[acyl-carrier protein] => Hexanoyl-ACP (n-C6:0ACP) + NAD+  (cytosol)
   Genes: WP_079601706.1 or WP_079602770.1 or WP_079606474.1 or WP_079606930.1

8. 3-oxoacyl-[acyl-carrier-protein] synthase (n-C8:0), EC 2.3.1.86
   H+ + Hexanoyl-ACP (n-C6:0ACP) + Malonyl-[acyl-carrier protein] => 3-Oxooctanoyl-[acyl-carrier protein] + Acyl carrier protein + CO2  (cytosol)
   Genes: WP_079602326.1 or WP_079603494.1 or WP_079606475.1

9. 3-oxoacyl-[acyl-carrier-protein] reductase (n-C8:0), EC 2.3.1.86
   3-Oxooctanoyl-[acyl-carrier protein] + H+ + NADPH <=> (R)-3-Hydroxyoctanoyl-[acyl-carrier protein] + NADP+  (cytosol)
   Genes: WP_079602323.1 or WP_079602431.1 or WP_079604845.1 or WP_079605369.1

10. 3-hydroxyacyl-[acyl-carrier-protein] dehydratase (n-C8:0), EC 4.2.1.59
   (R)-3-Hydroxyoctanoyl-[acyl-carrier protein] => H2O + Trans-Oct-2-enoyl-[acyl-carrier protein]  (cytosol)
   Genes: WP_079601814.1 or WP_079603404.1 or WP_079606476.1

11. Enoyl-[acyl-carrier-protein] reductase (NADH) (n-C8:0), EC 2.3.1.-
   H+ + NADH + Trans-Oct-2-enoyl-[acyl-carrier protein] => NAD+ + Octanoyl-ACP (n-C8:0ACP)  (cytosol)
   Genes: WP_079601706.1 or WP_079602770.1 or WP_079606474.1 or WP_079606930.1

12. 3-oxoacyl-[acyl-carrier-protein] synthase (n-C10:0), EC 2.3.1.86
   H+ + Malonyl-[acyl-carrier protein] + Octanoyl-ACP (n-C8:0ACP) => 3-Oxodecanoyl-[acyl-carrier protein] + Acyl carrier protein + CO2  (cytosol)
   Genes: WP_079602326.1 or WP_079603494.1 or WP_079606475.1

13. 3-oxoacyl-[acyl-carrier-protein] reductase (n-C10:0), EC 2.3.1.86
   3-Oxodecanoyl-[acyl-carrier protein] + H+ + NADPH <=> (R)-3-Hydroxydecanoyl-[acyl-carrier protein] + NADP+  (cytosol)
   Genes: WP_079602323.1 or WP_079602431.1 or WP_079604845.1 or WP_079605369.1

14. 3-hydroxyacyl-[acyl-carrier-protein] dehydratase (n-C10:0), EC 4.2.1.59
   (R)-3-Hydroxydecanoyl-[acyl-carrier protein] => H2O + Trans-Dec-2-enoyl-[acyl-carrier protein]  (cytosol)
   Genes: WP_079601814.1 or WP_079603404.1 or WP_079606476.1

15. Enoyl-[acyl-carrier-protein] reductase (NADH) (n-C10:0), EC 2.3.1.-
   H+ + NADH + Trans-Dec-2-enoyl-[acyl-carrier protein] => Decanoyl-ACP (n-C10:0ACP) + NAD+  (cytosol)
   Genes: WP_079601706.1 or WP_079602770.1 or WP_079606474.1 or WP_079606930.1

16. 3-oxoacyl-[acyl-carrier-protein] synthase (n-C12:0), EC 2.3.1.86
   Decanoyl-ACP (n-C10:0ACP) + H+ + Malonyl-[acyl-carrier protein] => 3-Oxododecanoyl-[acyl-carrier protein] + Acyl carrier protein + CO2  (cytosol)
   Genes: WP_079602326.1 or WP_079603494.1 or WP_079606475.1

17. 3-oxoacyl-[acyl-carrier-protein] reductase (n-C12:0), EC 2.3.1.86
   3-Oxododecanoyl-[acyl-carrier protein] + H+ + NADPH <=> (R)-3-Hydroxydodecanoyl-[acyl-carrier protein] + NADP+  (cytosol)
   Genes: WP_079602323.1 or WP_079602431.1 or WP_079604845.1 or WP_079605369.1

18. 3-hydroxyacyl-[acyl-carrier-protein] dehydratase (n-C12:0), EC 4.2.1.59
   (R)-3-Hydroxydodecanoyl-[acyl-carrier protein] => H2O + Trans-Dodec-2-enoyl-[acyl-carrier protein]  (cytosol)
   Genes: WP_079601814.1 or WP_079603404.1 or WP_079606476.1

19. Enoyl-[acyl-carrier-protein] reductase (NADH) (n-C12:0), EC 2.3.1.-
   H+ + NADH + Trans-Dodec-2-enoyl-[acyl-carrier protein] => Dodecanoyl-ACP (n-C12:0ACP) + NAD+  (cytosol)
   Genes: WP_079601706.1 or WP_079602770.1 or WP_079606474.1 or WP_079606930.1

20. 3-oxoacyl-[acyl-carrier-protein] synthase (n-C14:0), EC 2.3.1.86
   Dodecanoyl-ACP (n-C12:0ACP) + H+ + Malonyl-[acyl-carrier protein] => 3-Oxotetradecanoyl-[acyl-carrier protein] + Acyl carrier protein + CO2  (cytosol)
   Genes: WP_079602326.1 or WP_079603494.1 or WP_079606475.1

21. 3-oxoacyl-[acyl-carrier-protein] reductase (n-C14:0), EC 2.3.1.86
   3-Oxotetradecanoyl-[acyl-carrier protein] + H+ + NADPH <=> (R)-3-Hydroxytetradecanoyl-[acyl-carrier protein] + NADP+  (cytosol)
   Genes: WP_079602323.1 or WP_079602431.1 or WP_079604845.1 or WP_079605369.1

22. 3-hydroxyacyl-[acyl-carrier-protein] dehydratase (n-C14:0), EC 4.2.1.59
   (R)-3-Hydroxytetradecanoyl-[acyl-carrier protein] => H2O + Trans-Tetradec-2-enoyl-[acyl-carrier protein]  (cytosol)
   Genes: WP_079601814.1 or WP_079603404.1 or WP_079606476.1

23. Enoyl-[acyl-carrier-protein] reductase (NADH) (n-C14:0), EC 2.3.1.-
   H+ + NADH + Trans-Tetradec-2-enoyl-[acyl-carrier protein] => Myristoyl-ACP (n-C14:0ACP) + NAD+  (cytosol)
   Genes: WP_079601706.1 or WP_079602770.1 or WP_079606474.1 or WP_079606930.1

24. 3-oxoacyl-[acyl-carrier-protein] synthase (n-C16:0), EC 2.3.1.86
   H+ + Malonyl-[acyl-carrier protein] + Myristoyl-ACP (n-C14:0ACP) => 3-Oxohexadecanoyl-[acyl-carrier protein] + Acyl carrier protein + CO2  (cytosol)
   Genes: WP_079602326.1 or WP_079603494.1 or WP_079606475.1

25. 3-oxoacyl-[acyl-carrier-protein] reductase (n-C16:0), EC 2.3.1.86
   3-Oxohexadecanoyl-[acyl-carrier protein] + H+ + NADPH <=> R-3-hydroxypalmitoyl-[acyl-carrier protein] + NADP+  (cytosol)
   Genes: WP_079602323.1 or WP_079602431.1 or WP_079604845.1 or WP_079605369.1

26. 3-hydroxyacyl-[acyl-carrier-protein] dehydratase (n-C16:0), EC 4.2.1.59
   R-3-hydroxypalmitoyl-[acyl-carrier protein] => H2O + Trans-Hexadec-2-enoyl-[acyl-carrier protein]  (cytosol)
   Genes: WP_079601814.1 or WP_079603404.1 or WP_079606476.1

27. Enoyl-[acyl-carrier-protein] reductase (NADH) (n-C16:0), EC 1.3.1.9
   H+ + NADH + Trans-Hexadec-2-enoyl-[acyl-carrier protein] => NAD+ + Palmitoyl-ACP (n-C16:0ACP)  (cytosol)
   Genes: WP_079601706.1 or WP_079602770.1 or WP_079606474.1 or WP_079606930.1

28. 3-oxoacyl-[acyl-carrier-protein] synthase (n-C18:0), EC 2.3.1.41
   H+ + Malonyl-[acyl-carrier protein] + Palmitoyl-ACP (n-C16:0ACP) => 3-Oxooctadecanoyl-[acyl-carrier protein] + Acyl carrier protein + CO2  (cytosol)
   Genes: WP_079602326.1 or WP_079603494.1 or WP_079606475.1

29. 3-oxoacyl-[acyl-carrier-protein] reductase (n-C18:0), EC 1.1.1.100
   3-Oxooctadecanoyl-[acyl-carrier protein] + H+ + NADPH <=> (R)-3-Hydroxyoctadecanoyl-[acyl-carrier protein] + NADP+  (cytosol)
   Genes: WP_079602323.1 or WP_079602431.1 or WP_079604845.1 or WP_079605369.1

30. 3-hydroxyacyl-[acyl-carrier-protein] dehydratase (n-C18:0), EC 4.2.1.61
   (R)-3-Hydroxyoctadecanoyl-[acyl-carrier protein] => H2O + Trans-octadec-2-enoyl-[acyl-carrier protein]  (cytosol)
   Genes: WP_079601814.1 or WP_079603404.1 or WP_079606476.1

31. Enoyl-[acyl-carrier-protein] reductase (NADH) (n-C18:0), EC 1.3.1.9
   H+ + NADH + Trans-octadec-2-enoyl-[acyl-carrier protein] => NAD+ + Octadecanoyl-ACP (n-C18:0ACP)  (cytosol)
   Genes: WP_079601706.1 or WP_079602770.1 or WP_079606474.1 or WP_079606930.1

32. Enoyl-[acyl-carrier-protein] reductase (NADPH) (n-C18:0), EC 1.3.1.10
   H+ + NADPH + Trans-octadec-2-enoyl-[acyl-carrier protein] => NADP+ + Octadecanoyl-ACP (n-C18:0ACP)  (cytosol)
   Genes: WP_079602770.1 or WP_079606474.1 or WP_079606930.1

33. Acyl-[acyl-carrier-protein] synthetase (n-C14:0), EC 6.2.1.20
   Acyl carrier protein + ATP + Tetradecanoate (n-C14:0) => AMP + Myristoyl-ACP (n-C14:0ACP) + Diphosphate  (cytosol)
   Genes: WP_079603264.1

34. Acyl-[acyl-carrier-protein] synthetase  (n-C14:1), EC 6.2.1.20
   Acyl carrier protein + ATP + Tetradecenoate (n-C14:1) => AMP + Diphosphate + Cis-tetradec-7-enoyl-[acyl-carrier protein] (n-C14:1)  (cytosol)
   Genes: WP_079603264.1

35. 3-oxoacyl-[acyl-carrier-protein] synthase (n-C16:1), EC 2.3.1.41
   H+ + Malonyl-[acyl-carrier protein] + Cis-tetradec-7-enoyl-[acyl-carrier protein] (n-C14:1) => 3-oxo-cis-palm-9-eoyl-[acyl-carrier protein] + Acyl carrier protein + CO2  (cytosol)
   Genes: WP_079602326.1 or WP_079603494.1 or WP_079606475.1

36. 3-oxoacyl-[acyl-carrier-protein] reductase (n-C16:1), EC 1.1.1.100
   3-oxo-cis-palm-9-eoyl-[acyl-carrier protein] + H+ + NADPH => (R)-3-hydroxy-cis-palm-9-eoyl-[acyl-carrier protein] + NADP+  (cytosol)
   Genes: WP_079602323.1 or WP_079602431.1 or WP_079604845.1 or WP_079605369.1

37. 3-hydroxyacyl-[acyl-carrier-protein] dehydratase (n-C16:1), EC 4.2.1.61
   (R)-3-hydroxy-cis-palm-9-eoyl-[acyl-carrier protein] => H2O + Trans-3-cis-9-palmitoleoyl-[acyl-carrier protein]  (cytosol)
   Genes: WP_079601814.1 or WP_079603404.1 or WP_079606476.1

38. Enoyl-[acyl-carrier-protein] reductase (NADH) (n-C16:1), EC 1.3.1.9
   H+ + NADH + Trans-3-cis-9-palmitoleoyl-[acyl-carrier protein] => Cis-hexadec-9-enoyl-[acyl-carrier protein] (n-C16:1) + NAD+  (cytosol)
   Genes: WP_079601706.1 or WP_079602770.1 or WP_079606474.1 or WP_079606930.1

39. 3-oxoacyl-[acyl-carrier-protein] synthase (n-C18:1), EC 2.3.1.179
   H+ + Cis-hexadec-9-enoyl-[acyl-carrier protein] (n-C16:1) + Malonyl-[acyl-carrier protein] => 3-oxo-cis-vacc-11-enoyl-[acyl-carrier protein] + Acyl carrier protein + CO2  (cytosol)
   Genes: WP_079602326.1 or WP_079603494.1 or WP_079606475.1

40. 3-oxoacyl-[acyl-carrier-protein] reductase (n-C18:1), EC 1.1.1.100
   3-oxo-cis-vacc-11-enoyl-[acyl-carrier protein] + H+ + NADPH => (R)-3-hydroxy-cis-vacc-11-enoyl-[acyl-carrier protein] + NADP+  (cytosol)
   Genes: WP_079602323.1 or WP_079602431.1 or WP_079604845.1 or WP_079605369.1

41. 3-hydroxyacyl-[acyl-carrier-protein] dehydratase (n-C18:1), EC 4.2.1.61
   (R)-3-hydroxy-cis-vacc-11-enoyl-[acyl-carrier protein] => H2O + Trans-3-cis-11-vacceoyl-[acyl-carrier protein]  (cytosol)
   Genes: WP_079601814.1 or WP_079603404.1 or WP_079606476.1

42. Enoyl-[acyl-carrier-protein] reductase (NADH) (n-C18:1), EC 1.3.1.9
   H+ + NADH + Trans-3-cis-11-vacceoyl-[acyl-carrier protein] => NAD+ + Cis-octadec-11-enoyl-[acyl-carrier protein] (n-C18:1)  (cytosol)
   Genes: WP_079601706.1 or WP_079602770.1 or WP_079606474.1 or WP_079606930.1

43. Enoyl-[acyl-carrier-protein] reductase (NADPH) (n-C18:1), EC 1.3.1.10
   H+ + NADPH + Trans-3-cis-11-vacceoyl-[acyl-carrier protein] => NADP+ + Cis-octadec-11-enoyl-[acyl-carrier protein] (n-C18:1)  (cytosol)
   Genes: WP_079602770.1 or WP_079606474.1 or WP_079606930.1

44. Acyl-[acyl-carrier-protein] synthetase  (n-C16:0), EC 6.2.1.20
   Acyl carrier protein + ATP + Hexadecanoate (n-C16:0) => AMP + Palmitoyl-ACP (n-C16:0ACP) + Diphosphate  (cytosol)
   Genes: WP_079603264.1

45. Acyl-[acyl-carrier-protein] synthetase  (n-C16:1)
   Acyl carrier protein + ATP + Hexadecenoate (n-C16:1) => AMP + Cis-hexadec-9-enoyl-[acyl-carrier protein] (n-C16:1) + Diphosphate  (cytosol)
   Genes: WP_079603264.1

46. Acyl-[acyl-carrier-protein] synthetase  (n-C18:1)
   Acyl carrier protein + ATP + Octadecenoate (n-C18:1) => AMP + Cis-octadec-11-enoyl-[acyl-carrier protein] (n-C18:1) + Diphosphate  (cytosol)
   Genes: WP_079603264.1

47. Acyl-[acyl-carrier-protein] synthetase  (n-C18:0), EC 6.2.1.20
   Acyl carrier protein + ATP + Octadecanoate (n-C18:0) => AMP + Octadecanoyl-ACP (n-C18:0ACP) + Diphosphate  (cytosol)
   Genes: WP_079603264.1

48. Acyl-[acyl-carrier-protein] synthetase  (n-C12:0), EC 6.2.1.
   Acyl carrier protein + ATP + Dodecanoate (n-C12:0) => AMP + Dodecanoyl-ACP (n-C12:0ACP) + Diphosphate  (cytosol)
   Genes: WP_079603264.1

49. Acyl-[acyl-carrier-protein] synthetase  (n-C10:0), EC 6.2.1.20
   Acyl carrier protein + ATP + Decanoate (n-C10:0) => AMP + Decanoyl-ACP (n-C10:0ACP) + Diphosphate  (cytosol)
   Genes: WP_079603264.1

50. Acyl-[acyl-carrier-protein] synthetase  (n-C8:0), EC 6.2.1.
   Acyl carrier protein + ATP + Octanoate (n-C8:0) => AMP + Octanoyl-ACP (n-C8:0ACP) + Diphosphate  (cytosol)
   Genes: WP_079603264.1

51. Enoyl-[acyl-carrier-protein] reductase (NADPH) (n-C16:1), EC 1.3.1.10
   H+ + NADPH + Trans-3-cis-9-palmitoleoyl-[acyl-carrier protein] => Cis-hexadec-9-enoyl-[acyl-carrier protein] (n-C16:1) + NADP+  (cytosol)
   Genes: WP_079602770.1 or WP_079606474.1 or WP_079606930.1

52. Enoyl-[acyl-carrier-protein] reductase (NADPH) (n-C16:0), EC 1.3.1.10
   H+ + NADPH + Trans-Hexadec-2-enoyl-[acyl-carrier protein] => NADP+ + Palmitoyl-ACP (n-C16:0ACP)  (cytosol)
   Genes: WP_079602770.1 or WP_079606474.1 or WP_079606930.1

53. Enoyl-[acyl-carrier-protein] reductase (NADPH) (n-C14:0), EC 2.3.1.86
   H+ + NADPH + Trans-Tetradec-2-enoyl-[acyl-carrier protein] => Myristoyl-ACP (n-C14:0ACP) + NADP+  (cytosol)
   Genes: WP_079602770.1 or WP_079606474.1 or WP_079606930.1

54. Enoyl-[acyl-carrier-protein] reductase (NADPH) (n-C12:0), EC 2.3.1.86
   H+ + NADPH + Trans-Dodec-2-enoyl-[acyl-carrier protein] => Dodecanoyl-ACP (n-C12:0ACP) + NADP+  (cytosol)
   Genes: WP_079602770.1 or WP_079606474.1 or WP_079606930.1

55. Enoyl-[acyl-carrier-protein] reductase (NADPH) (n-C10:0), EC 2.3.1.86
   H+ + NADPH + Trans-Dec-2-enoyl-[acyl-carrier protein] => Decanoyl-ACP (n-C10:0ACP) + NADP+  (cytosol)
   Genes: WP_079602770.1 or WP_079606474.1 or WP_079606930.1

56. Trans-2-decenoyl-ACP isomerase
   Trans-Dec-2-enoyl-[acyl-carrier protein] <=> Cis-dec-3-enoyl-[acyl-carrier protein] (n-C10:1)  (cytosol)
   Genes: WP_079603404.1 or WP_079606476.1

57. 3-oxoacyl-[acyl-carrier-protein] synthase (n-C12:1), EC 2.3.1.41
   Cis-dec-3-enoyl-[acyl-carrier protein] (n-C10:1) + H+ + Malonyl-[acyl-carrier protein] => 3-oxo-cis-dodec-5-enoyl-[acyl-carrier protein] + Acyl carrier protein + CO2  (cytosol)
   Genes: WP_079602326.1 or WP_079603494.1 or WP_079606475.1

58. 3-oxoacyl-[acyl-carrier-protein] reductase (n-C12:1), EC 1.1.1.100
   3-oxo-cis-dodec-5-enoyl-[acyl-carrier protein] + H+ + NADPH => (R)-3-hydroxy-cis-dodec-5-enoyl-[acyl-carrier protein] + NADP+  (cytosol)
   Genes: WP_079602323.1 or WP_079602431.1 or WP_079604845.1 or WP_079605369.1

59. 3-hydroxyacyl-[acyl-carrier-protein] dehydratase (n-C12:1), EC 4.2.1.61
   (R)-3-hydroxy-cis-dodec-5-enoyl-[acyl-carrier protein] => H2O + Trans-3-cis-5-dodecenoyl-[acyl-carrier protein]  (cytosol)
   Genes: WP_079601814.1 or WP_079603404.1 or WP_079606476.1

60. Enoyl-[acyl-carrier-protein] reductase (NADH) (n-C12:1), EC 1.3.1.9
   H+ + NADH + Trans-3-cis-5-dodecenoyl-[acyl-carrier protein] => Cis-dodec-5-enoyl-[acyl-carrier protein] (n-C12:1) + NAD+  (cytosol)
   Genes: WP_079601706.1 or WP_079602770.1 or WP_079606474.1 or WP_079606930.1

61. 3-oxoacyl-[acyl-carrier-protein] synthase (n-C14:1), EC 2.3.1.41
   Cis-dodec-5-enoyl-[acyl-carrier protein] (n-C12:1) + H+ + Malonyl-[acyl-carrier protein] => 3-oxo-cis-myristol-7-eoyl-[acyl-carrier protein] + Acyl carrier protein + CO2  (cytosol)
   Genes: WP_079602326.1 or WP_079603494.1 or WP_079606475.1

62. 3-oxoacyl-[acyl-carrier-protein] reductase (n-C14:1), EC 1.1.1.100
   3-oxo-cis-myristol-7-eoyl-[acyl-carrier protein] + H+ + NADPH => (R)-3-hydroxy-cis-myristol-7-eoyl-[acyl-carrier protein] + NADP+  (cytosol)
   Genes: WP_079602323.1 or WP_079602431.1 or WP_079604845.1 or WP_079605369.1

63. 3-hydroxyacyl-[acyl-carrier-protein] dehydratase (n-C14:1), EC 4.2.1.61
   (R)-3-hydroxy-cis-myristol-7-eoyl-[acyl-carrier protein] => H2O + Trans-3-cis-7-myristoleoyl-[acyl-carrier protein]  (cytosol)
   Genes: WP_079601814.1 or WP_079603404.1 or WP_079606476.1

64. Enoyl-[acyl-carrier-protein] reductase (NADH) (n-C14:1), EC 1.3.1.9
   H+ + NADH + Trans-3-cis-7-myristoleoyl-[acyl-carrier protein] => NAD+ + Cis-tetradec-7-enoyl-[acyl-carrier protein] (n-C14:1)  (cytosol)
   Genes: WP_079601706.1 or WP_079602770.1 or WP_079606474.1 or WP_079606930.1

65. Enoyl-[acyl-carrier-protein] reductase (NADPH) (n-C14:1), EC 1.3.1.10
   H+ + NADPH + Trans-3-cis-7-myristoleoyl-[acyl-carrier protein] => NADP+ + Cis-tetradec-7-enoyl-[acyl-carrier protein] (n-C14:1)  (cytosol)
   Genes: WP_079602770.1 or WP_079606474.1 or WP_079606930.1

66. Enoyl-[acyl-carrier-protein] reductase (NADPH) (n-C12:1), EC 1.3.1.10
   H+ + NADPH + Trans-3-cis-5-dodecenoyl-[acyl-carrier protein] => Cis-dodec-5-enoyl-[acyl-carrier protein] (n-C12:1) + NADP+  (cytosol)
   Genes: WP_079602770.1 or WP_079606474.1 or WP_079606930.1

67. Enoyl-[acyl-carrier-protein] reductase (NADPH) (n-C8:0), EC 2.3.1.86
   H+ + NADPH + Trans-Oct-2-enoyl-[acyl-carrier protein] => NADP+ + Octanoyl-ACP (n-C8:0ACP)  (cytosol)
   Genes: WP_079602770.1 or WP_079606474.1 or WP_079606930.1

68. Enoyl-[acyl-carrier-protein] reductase (NADPH) (n-C6:0), EC 2.3.1.86
   H+ + NADPH + Trans-Hex-2-enoyl-[acyl-carrier protein] => Hexanoyl-ACP (n-C6:0ACP) + NADP+  (cytosol)
   Genes: WP_079602770.1 or WP_079606474.1 or WP_079606930.1

69. Enoyl-[acyl-carrier-protein] reductase (NADPH) (n-C4:0), EC 2.3.1.86
   But-2-enoyl-[acyl-carrier protein] + H+ + NADPH => Butyryl-ACP (n-C4:0ACP) + NADP+  (cytosol)
   Genes: WP_079602770.1 or WP_079606474.1 or WP_079606930.1

70. D-alanine-D-alanine ligase (reversible), EC 6.3.2.4
   2 D-Alanine + ATP <=> ADP + D-Alanyl-D-alanine + H+ + Phosphate  (cytosol)
   Genes: WP_079607665.1

71. UDP-N-acetylmuramoyl-L-alanyl-D-glutamyl-meso-2,6-diaminopimeloyl-D-alanyl-D-alanine synthetase, EC 6.3.2.10
   D-Alanyl-D-alanine + ATP + UDP-N-acetylmuramoyl-L-alanyl-D-gamma-glutamyl-meso-2,6-diaminopimelate => ADP + H+ + Phosphate + UDP-N-acetylmuramoyl-L-alanyl-D-glutamyl-meso-2,6-diaminopimeloyl-D-alanyl-D-alanine  (cytosol)
   Genes: WP_079605048.1

72. Phospho-N-acetylmuramoyl-pentapeptide-transferase (meso-2,6-diaminopimelate), EC 2.7.8.13
   Undecaprenyl phosphate + UDP-N-acetylmuramoyl-L-alanyl-D-glutamyl-meso-2,6-diaminopimeloyl-D-alanyl-D-alanine => Undecaprenyl-diphospho-N-acetylmuramoyl-L-alanyl-D-glutamyl-meso-2,6-diaminopimeloyl-D-alanyl-D-alanine + UMP  (cytosol)
   Genes: WP_079605047.1

73. UDP-N-acetylglucosamine-N-acetylmuramyl-(pentapeptide)pyrophosphoryl-undecaprenol N-acetylglucosamine transferase, EC 2.4.1.227
   UDP-N-acetyl-D-glucosamine + Undecaprenyl-diphospho-N-acetylmuramoyl-L-alanyl-D-glutamyl-meso-2,6-diaminopimeloyl-D-alanyl-D-alanine => H+ + Undecaprenyl-diphospho-N-acetylmuramoyl-(N-acetylglucosamine)-L-ala-D-glu-meso-2,6-diaminopimeloyl-D-ala-D-ala + UDP  (cytosol)
   Genes: WP_079607666.1

74. Ethanolamine ammonia-lyase, EC 4.3.1.7
   Ethanolamine => Acetaldehyde + Ammonium  (cytosol)
   Genes: WP_079601518.1 and WP_079601520.1

75. Fatty-acid-CoA ligase (decanoate transport via vectoral Co-A coupling)
   ATP [cytosol] + CoA [cytosol] + Decanoate (n-C10:0) [periplasm] + H+ [periplasm] => AMP [cytosol] + Decanoyl-CoA (n-C10:0CoA) [cytosol] + H+ [cytosol] + Diphosphate [cytosol]
   Genes: WP_079600024.1 or WP_079600164.1 or WP_079600941.1 or WP_079601480.1 or WP_079602272.1 or WP_079604718.1 or WP_079605370.1 or WP_079606448.1

76. Fatty-acid-CoA thioesterase (decanoate), EC 3.1.2.2
   Decanoyl-CoA (n-C10:0CoA) + H2O => CoA + Decanoate (n-C10:0) + H+  (cytosol)
   Genes: WP_079606649.1

77. Fatty-acid-CoA ligase (dodecanoate transport via vectoral Co-A coupling)
   ATP [cytosol] + CoA [cytosol] + Dodecanoate (n-C12:0) [periplasm] + H+ [periplasm] => AMP [cytosol] + Dodecanoyl-CoA (n-C12:0CoA) [cytosol] + H+ [cytosol] + Diphosphate [cytosol]
   Genes: WP_079600024.1 or WP_079600164.1 or WP_079600941.1 or WP_079601480.1 or WP_079602272.1 or WP_079604718.1 or WP_079605370.1 or WP_079606448.1

78. Fatty-acid-CoA thioesterase (dodecanoate), EC 3.1.2.2
   Dodecanoyl-CoA (n-C12:0CoA) + H2O => CoA + Dodecanoate (n-C12:0) + H+  (cytosol)
   Genes: WP_079606649.1

79. Fatty-acid-CoA ligase (tetradecanoate transport via vectoral Co-A coupling)
   ATP [cytosol] + CoA [cytosol] + H+ [periplasm] + Tetradecanoate (n-C14:0) [periplasm] => AMP [cytosol] + H+ [cytosol] + Diphosphate [cytosol] + Tetradecanoyl-CoA (n-C14:0CoA) [cytosol]
   Genes: WP_079600024.1 or WP_079600164.1 or WP_079600941.1 or WP_079601480.1 or WP_079602272.1 or WP_079604718.1 or WP_079605370.1 or WP_079606448.1

80. Fatty-acid-CoA thioesterase (tetradecanoate), EC 3.1.2.2
   H2O + Tetradecanoyl-CoA (n-C14:0CoA) => CoA + H+ + Tetradecanoate (n-C14:0)  (cytosol)
   Genes: WP_079600590.1 or WP_079606649.1

81. Fatty-acid-CoA ligase (tetradecenoate transport via vectoral Co-A coupling)
   ATP [cytosol] + CoA [cytosol] + H+ [periplasm] + Tetradecenoate (n-C14:1) [periplasm] => AMP [cytosol] + H+ [cytosol] + Diphosphate [cytosol] + Tetradecenoyl-CoA (n-C14:1CoA) [cytosol]
   Genes: WP_079600024.1 or WP_079600941.1 or WP_079601480.1 or WP_079604718.1 or WP_079605370.1 or WP_079606448.1

82. Fatty-acid-CoA thioesterase (tetradecenoate)
   H2O + Tetradecenoyl-CoA (n-C14:1CoA) => CoA + H+ + Tetradecenoate (n-C14:1)  (cytosol)
   Genes: WP_079606649.1

83. Fatty-acid-CoA ligase (hexadecanoate transport via vectoral Co-A coupling)
   ATP [cytosol] + CoA [cytosol] + H+ [periplasm] + Hexadecanoate (n-C16:0) [periplasm] => AMP [cytosol] + H+ [cytosol] + Palmitoyl-CoA (n-C16:0CoA) [cytosol] + Diphosphate [cytosol]
   Genes: WP_079600024.1 or WP_079600164.1 or WP_079600941.1 or WP_079601480.1 or WP_079602272.1 or WP_079604718.1 or WP_079605370.1 or WP_079606448.1

84. Fatty-acid-CoA thioesterase (hexadecanoate), EC 3.1.2.22
   H2O + Palmitoyl-CoA (n-C16:0CoA) => CoA + H+ + Hexadecanoate (n-C16:0)  (cytosol)
   Genes: WP_079600590.1 or WP_079606649.1

85. Fatty-acid-CoA ligase (hexadecenoate transport via vectoral Co-A coupling)
   ATP [cytosol] + CoA [cytosol] + H+ [periplasm] + Hexadecenoate (n-C16:1) [periplasm] => AMP [cytosol] + H+ [cytosol] + Hexadecenoyl-CoA (n-C16:1CoA) [cytosol] + Diphosphate [cytosol]
   Genes: WP_079600024.1 or WP_079600941.1 or WP_079601480.1 or WP_079604718.1 or WP_079605370.1 or WP_079606448.1

86. Fatty-acid-CoA thioesterase (hexadecenoate)
   H2O + Hexadecenoyl-CoA (n-C16:1CoA) => CoA + H+ + Hexadecenoate (n-C16:1)  (cytosol)
   Genes: WP_079600590.1 or WP_079606649.1

87. Fatty-acid-CoA ligase (octadecanoate transport via vectoral Co-A coupling)
   ATP [cytosol] + CoA [cytosol] + H+ [periplasm] + Octadecanoate (n-C18:0) [periplasm] => AMP [cytosol] + H+ [cytosol] + Diphosphate [cytosol] + Stearoyl-CoA (n-C18:0CoA) [cytosol]
   Genes: WP_079600024.1 or WP_079600941.1 or WP_079601480.1 or WP_079604718.1 or WP_079605370.1 or WP_079606448.1

88. Fatty-acid-CoA thioesterase (octadecanoate), EC 3.1.2.2
   H2O + Stearoyl-CoA (n-C18:0CoA) => CoA + H+ + Octadecanoate (n-C18:0)  (cytosol)
   Genes: WP_079606649.1

89. Fatty-acid-CoA ligase (octadecenoate transport via vectoral Co-A coupling)
   ATP [cytosol] + CoA [cytosol] + H+ [periplasm] + Octadecenoate (n-C18:1) [periplasm] => AMP [cytosol] + H+ [cytosol] + Octadecenoyl-CoA (n-C18:1CoA) [cytosol] + Diphosphate [cytosol]
   Genes: WP_079600024.1 or WP_079600941.1 or WP_079601480.1 or WP_079604718.1 or WP_079605370.1 or WP_079606448.1

90. Fatty-acid-CoA thioesterase (octadecenoate)
   H2O + Octadecenoyl-CoA (n-C18:1CoA) => CoA + H+ + Octadecenoate (n-C18:1)  (cytosol)
   Genes: WP_079606649.1

91. Fatty-acid-CoA ligase (hexanoate transport via vectoral Co-A coupling)
   ATP [cytosol] + CoA [cytosol] + H+ [periplasm] + Hexanoate (n-C6:0) [periplasm] => AMP [cytosol] + H+ [cytosol] + Hexanoyl-CoA (n-C6:0CoA) [cytosol] + Diphosphate [cytosol]
   Genes: WP_079600024.1 or WP_079600164.1 or WP_079600941.1 or WP_079601480.1 or WP_079602272.1 or WP_079604718.1 or WP_079605370.1 or WP_079606448.1

92. Fatty-acid-CoA thioesterase (hexanoate)
   H2O + Hexanoyl-CoA (n-C6:0CoA) => CoA + H+ + Hexanoate (n-C6:0)  (cytosol)
   Genes: WP_079606649.1

93. Fatty-acid-CoA ligase (octanoate transport via vectoral Co-A coupling)
   ATP [cytosol] + CoA [cytosol] + H+ [periplasm] + Octanoate (n-C8:0) [periplasm] => AMP [cytosol] + H+ [cytosol] + Octanoyl-CoA (n-C8:0CoA) [cytosol] + Diphosphate [cytosol]
   Genes: WP_079600024.1 or WP_079600164.1 or WP_079600941.1 or WP_079601480.1 or WP_079602272.1 or WP_079604718.1 or WP_079605370.1 or WP_079606448.1

94. Fatty-acid-CoA thioesterase (octanoate)
   H2O + Octanoyl-CoA (n-C8:0CoA) => CoA + H+ + Octanoate (n-C8:0)  (cytosol)
   Genes: WP_079606649.1

95. Glucosamine-1-phosphate N-acetyltransferase, EC 2.3.1.157
   Acetyl-CoA + D-Glucosamine 1-phosphate => N-Acetyl-D-glucosamine 1-phosphate + CoA + H+  (cytosol)
   Genes: WP_079603210.1 or WP_079604357.1

96. UDP-N-acetylglucosamine diphosphorylase, EC 2.7.7.23
   N-Acetyl-D-glucosamine 1-phosphate + H+ + UTP => Diphosphate + UDP-N-acetyl-D-glucosamine  (cytosol)
   Genes: WP_079603210.1 or WP_079604357.1

97. UDP-N-acetylglucosamine 1-carboxyvinyltransferase, EC 2.5.1.7
   Phosphoenolpyruvate + UDP-N-acetyl-D-glucosamine => Phosphate + UDP-N-acetyl-3-O-(1-carboxyvinyl)-D-glucosamine  (cytosol)
   Genes: WP_079599992.1

98. UDP-N-acetylenolpyruvoylglucosamine reductase, EC 1.3.1.98
   H+ + NADPH + UDP-N-acetyl-3-O-(1-carboxyvinyl)-D-glucosamine => NADP+ + UDP-N-acetylmuramate  (cytosol)
   Genes: WP_079605043.1

99. UDP-N-acetylmuramoyl-L-alanine synthetase, EC 6.3.2.8
   L-Alanine + ATP + UDP-N-acetylmuramate => ADP + H+ + Phosphate + UDP-N-acetylmuramoyl-L-alanine  (cytosol)
   Genes: WP_079605045.1

100. UDP-N-acetylmuramoyl-L-alanyl-D-glutamate synthetase, EC 6.3.2.9
   ATP + D-Glutamate + UDP-N-acetylmuramoyl-L-alanine => ADP + H+ + Phosphate + UDP-N-acetylmuramoyl-L-alanyl-D-glutamate  (cytosol)
   Genes: WP_079605046.1

101. UDP-N-acetylmuramoyl-L-alanyl-D-glutamyl-meso-2,6-diaminopimelate synthetase, EC 6.3.2.13
   Meso-2,6-Diaminoheptanedioate + ATP + UDP-N-acetylmuramoyl-L-alanyl-D-glutamate => ADP + H+ + Phosphate + UDP-N-acetylmuramoyl-L-alanyl-D-gamma-glutamyl-meso-2,6-diaminopimelate  (cytosol)
   Genes: WP_079605049.1

102. Alpha-D-glucose cytidylyltransferase, EC 2.7.7.33
   CTP + D-Glucose 1-phosphate + H+ <=> Diphosphate + CDP-glucose  (cytosol)
   Genes: WP_079600318.1

103. CDP glucose 4 6 dehydratase, EC 4.2.1.45
   CDP-glucose => H2O + CDP-4-dehydro-6-deoxy-D-glucose  (cytosol)

104. CDP 4 dehydro 6 deoxyglucose reductase
   H+ + NADH + CDP-4-dehydro-6-deoxy-D-glucose => H2O + NAD+ + CDP-4-dehydro-3-6-dideoxy-D-glucose  (cytosol)

105. CDP abequose synthase
   H+ + NADH + CDP-4-dehydro-3-6-dideoxy-D-glucose => NAD+ + CDP-abequose  (cytosol)

106. Abequosyl transferase
   CDP-abequose + Undecaprenyl diphosphate galactose-rhamnose-mannose => CDP + H+ + Undecaprenyl diphosphate galactose-rhamnose-mannose-abequose  (cytosol)

107. O-antigen Acetyl-Transferase
   Acetyl-CoA + Undecaprenyl diphosphate galactose-rhamnose-mannose-abequose => CoA + Undecaprenyl diphosphate galactose-rhamnose-mannose-abequose-acetyl  (cytosol)

108. Glucose-1-phosphate thymidylyltransferase, EC 2.7.7.24
   DTTP + D-Glucose 1-phosphate + H+ => DTDPglucose + Diphosphate  (cytosol)
   Genes: WP_079600318.1 or WP_079603554.1 or WP_079603711.1

109. DTDPglucose 4,6-dehydratase, EC 4.2.1.46
   DTDPglucose => DTDP-4-dehydro-6-deoxy-D-glucose + H2O  (cytosol)
   Genes: WP_079600330.1 or WP_079603555.1 or WP_079603710.1

110. DTDP-4-dehydrorhamnose 3,5-epimerase, EC 5.1.3.13
   DTDP-4-dehydro-6-deoxy-D-glucose => DTDP-4-dehydro-6-deoxy-L-mannose  (cytosol)
   Genes: WP_079600320.1 or WP_079603553.1 or WP_079603712.1

111. DTDP-4-dehydrorhamnose reductase, EC 1.1.1.133
   DTDP-4-dehydro-6-deoxy-L-mannose + H+ + NADPH => DTDP-L-rhamnose + NADP+  (cytosol)
   Genes: WP_079607456.1

112. Rhamnosyl transferase
   DTDP-L-rhamnose + Undecaprenyl diphosphate galactose => DTDP + H+ + Undecaprenyl diphosphate galactose-rhamnose  (cytosol)

113. Mannosyl transferase
   GDP-D-mannose + Undecaprenyl diphosphate galactose-rhamnose => GDP + H+ + Undecaprenyl diphosphate galactose-rhamnose-mannose  (cytosol)

114. UTP-glucose-1-phosphate uridylyltransferase (irreversible), EC 2.7.7.9
   D-Glucose 1-phosphate + H+ + UTP => Diphosphate + UDPglucose  (cytosol)
   Genes: WP_079605574.1

115. UDPglucose 6-dehydrogenase, EC 1.1.1.22
   H2O + 2 NAD+ + UDPglucose => 3 H+ + 2 NADH + UDP-D-glucuronate  (cytosol)
   Genes: WP_079605792.1

116. Glutamine-fructose-6-phosphate transaminase, EC 2.6.1.16
   D-Fructose 6-phosphate + L-Glutamine => D-Glucosamine 6-phosphate + L-Glutamate  (cytosol)
   Genes: WP_079603209.1

117. Phosphoglucosamine mutase, EC 5.4.2.10
   D-Glucosamine 1-phosphate <=> D-Glucosamine 6-phosphate  (cytosol)
   Genes: WP_079600477.1 or WP_079600501.1 or WP_079605789.1

118. Glutamate racemase, EC 5.1.1.3
   D-Glutamate <=> L-Glutamate  (cytosol)
   Genes: WP_079604143.1

119. Murein D,D-carboxypeptidase (murein5px4p) (periplasm), EC 3.4.16.4
   H2O + Two disacharide linked murein units, pentapeptide crosslinked tetrapeptide (A2pm->D-ala) (middle of chain) => D-Alanine + Two disacharide linked murein units, tetrapeptide corsslinked tetrapeptide (A2pm->D-ala) (middle of chain)  (extracellular space)
   Genes: WP_079607033.1

120. Murein D,D-carboxypeptidase (murein5px4px4p) (periplasm), EC 3.4.16.4
   H2O + Three disacharide linked murein units (pentapeptide crosslinked tetrapeptide (A2pm->D-ala) tetrapeptide corsslinked tetrapeptide (A2pm->D-ala)) (middle of chain) => D-Alanine + Three disacharide linked murein units (tetrapeptide crosslinked tetrapeptide (A2pm->D-ala) & tetrapeptide corsslinked tetrapeptide (A2pm->D-ala)) (middle of chain)  (extracellular space)
   Genes: WP_079607033.1

121. Murein D,D-carboxypeptidase (murein5p5p) (periplasm), EC 3.4.16.4
   H2O + Two linked disacharide pentapeptide murein units (uncrosslinked, middle of chain) => D-Alanine + Two linked disacharide pentapeptide and tetrapeptide murein units (uncrosslinked, middle of chain)  (extracellular space)
   Genes: WP_079607033.1

122. Murein D,D-carboxypeptidase (murein5p4p) (periplasm), EC 3.4.16.4
   H2O + Two linked disacharide pentapeptide and tetrapeptide murein units (uncrosslinked, middle of chain) => D-Alanine + Two linked disacharide tetrapeptide murein units (uncrosslinked, middle of chain)  (extracellular space)
   Genes: WP_079607033.1

123. Murein D,D-carboxypeptidase (murein5p3p) (periplasm), EC 3.4.16.4
   H2O + Two linked disacharide pentapeptide and tripeptide murein units (uncrosslinked, middle of chain) => D-Alanine + Two linked disacharide tetrapeptide and tripeptide murein units (uncrosslinked, middle of chain)  (extracellular space)
   Genes: WP_079607033.1

124. Myo-inositol 1-phosphatase, EC 3.1.3.25
   H2O + 1D-myo-Inositol 1-phosphate => Myo-Inositol + Phosphate  (cytosol)
   Genes: WP_079605324.1 or WP_079605563.1

125. Undecaprenyl-diphosphatase
   H2O + Undecaprenyl diphosphate => H+ + Phosphate + Undecaprenyl phosphate  (cytosol)
   Genes: WP_079606521.1

126. Undecaprenol-phosphate galactosephosphotransferase
   2 H+ + Undecaprenyl phosphate + UDPgalactose => UMP + Undecaprenyl diphosphate galactose  (cytosol)

127. Undecaprenyl phosphate 4-amino-4-deoxy L-arabinose synthase
   Undecaprenyl phosphate + Uridine 5''-diphospho-{beta}-4-deoxy-4-amino-L-arabinose => Undecaprenyl phosphate-4-amino-4-deoxy-L-arabinose + UDP  (cytosol)
   Genes: WP_079602810.1 or WP_079605182.1 or WP_079606150.1

128. GDP-mannose mannosyl hydrolase
   GDP-D-mannose + H2O => GDP + H+ + D-Mannose  (cytosol)
   Genes: WP_079600716.1

129. GDP-mannose phyrophosphatase, EC 3.6.1.21
   GDP-D-mannose + H2O => GMP + 2 H+ + D-Mannose 1-phosphate  (cytosol)
   Genes: WP_079600720.1

130. Mannose-1-phosphate guanylyltransferase (GDP), EC 2.7.7.22
   GDP + H+ + D-Mannose 1-phosphate => GDP-D-mannose + Phosphate  (cytosol)
   Genes: WP_079600976.1

Subsystem: Cell Envelope Biosynthesis